Heme O biosynthesis in Leeuwenhoekiella polynyae

Class: Porphyrin-containing compound metabolism. Proteins placed by automatic annotation (unreviewed entries).

Sub-pathway: heme O from protoheme
Step 1 of 1: heme o synthase (EC 2.5.1.141). Genes: ctaB (DSM02_2998, A0A4Q0P175)
  heme b + (2E,6E)-farnesyl diphosphate + H2O = Fe(II)-heme o + diphosphate [RHEA:28070]
